A KEGG organism pathway
Organism: Brachyspira murdochii (Prokaryotes > Bacteria > Spirochaetota > Brachyspira)
Projected from a reference pathway through KEGG orthologs, so not all of it need apply to this organism.

## Reactions
L-Aspartate => 4-Phospho-L-aspartate. ATP + L-Aspartate <=> ADP + 4-Phospho-L-aspartate (R00480, EC 2.7.2.4). Catalysed by aspartate kinase: Bmur_1540.
Pyruvate + L-Aspartate 4-semialdehyde => (2S,4S)-4-Hydroxy-2,3,4,5-tetrahydrodipicolinate. L-Aspartate 4-semialdehyde + Pyruvate <=> (2S,4S)-4-Hydroxy-2,3,4,5-tetrahydrodipicolinate + H2O (R10147, EC 4.3.3.7). Catalysed by 4-hydroxy-tetrahydrodipicolinate synthase: Bmur_1762.
(2S,4S)-4-Hydroxy-2,3,4,5-tetrahydrodipicolinate => 2,3,4,5-Tetrahydrodipicolinate. 2,3,4,5-Tetrahydrodipicolinate + NAD+ + H2O <=> (2S,4S)-4-Hydroxy-2,3,4,5-tetrahydrodipicolinate + NADH + H+ (R04198, EC 1.17.1.8). Catalysed by 4-hydroxy-tetrahydrodipicolinate reductase: Bmur_1763.
(2S,4S)-4-Hydroxy-2,3,4,5-tetrahydrodipicolinate => 2,3,4,5-Tetrahydrodipicolinate. 2,3,4,5-Tetrahydrodipicolinate + NADP+ + H2O <=> (2S,4S)-4-Hydroxy-2,3,4,5-tetrahydrodipicolinate + NADPH + H+ (R04199, EC 1.17.1.8). Catalysed by 4-hydroxy-tetrahydrodipicolinate reductase: Bmur_1763.

## Other genes on the map
Bmur_1748: aspartate-semialdehyde dehydrogenase [K00133; EC 1.2.1.11]

The pathway described above: Monobactam biosynthesis - Brachyspira murdochii
KEGG pathway brm00261
Class: Metabolism > Biosynthesis of other secondary metabolites
